Do008390.1 targets
Dichanthelium oligosanthes, PlantRegMap

Method: promoter motif matches that lie in conserved elements or pass the FunTFBS conservation filter

Targets with a functional binding site (FunTFBS) (3):
Do013259.1, Do022058.1, Do025927.1

Targets with a motif in a conserved element (50):
Do011107.1, Do012825.1, Do004969.1, Do002935.1, Do004231.1, Do007811.1, Do011186.1, Do016255.1, Do015932.1, Do014917.1, Do002776.1, Do023451.1, Do001178.1, Do013477.1, Do014133.1, Do028486.1, Do011594.1, Do009008.1, Do017404.1, Do007184.1, Do014857.1, Do005043.1, Do010835.1, Do021595.1, Do010449.1,
Do002569.1, Do005922.1, Do010370.1, Do003889.1, Do023292.1, Do003669.1, Do001067.1, Do022189.1, Do027407.1, Do005122.1, Do007350.1, Do001947.1, Do021314.1, Do012268.1, Do005333.1, Do004964.1, Do011048.1, Do006097.1, Do022263.1, Do008427.1, Do014545.1, Do019153.1, Do023448.1, Do005869.1, Do007828.1
